Pathway: TGF-beta signaling pathway - Temnothorax americanus
KEGG pathway tame04350
Organism: Temnothorax americanus (Eukaryotes > Animals > Insects > Hymenoptera)
Genes are placed on KEGG's reference pathway by orthology. The organism may not use every step.
Only part of this genome's gene assignments is listed here.
Class: Environmental Information Processing > Signal transduction

Interactions and regulation (reference wiring, genes placed by orthology):
  Key: -> activation, -| inhibition, => induced expression, =| repressed expression, --- binding, -+- dissociation, ..> indirect effect, -/- lost interaction, ... state change.
  143900213 [BMP4] -> Tkv
  Tkv -> Mad (phosphorylation)
  Tkv --- Wit; Fra
  143896398 [NBL1] -| Gbb/143900213 [BMP4]
  Gbb/143900213 [BMP4] -> Wit
  Sog -| Gbb/143900213 [BMP4]
  Mad -> Med
  143894414 [BAMBI] -| Tkv
  the complex of Med + Mad => Emc
  Rl -| Mad; Smox
  Smox -> Med
  L(2)k09913/143893922 [TMEM53] -| Mad
  Man1 -| Mad; Smox
  143894414 [BAMBI] -| Babo
  Babo -> Smox (phosphorylation)
  Dad -| Smox; Mad
  Sara -+- Smox
  the complex of Med + Smox -> the complex of Dp + 143904039 [E2F4_5]
  the complex of Skpa + Cul1 + Roc1a -| Smox
  143899040 [SKI] --- the complex of Smr + Hdac1/143895038 [HDAC1_2] + Sin3a
  the complex of 143899040 [SKI] + Smr + Hdac1/143895038 [HDAC1_2] + Sin3a -| Med
  Rho1 -> Rock2
  Mts/Pp2a-29b -> 143900551 [RPS6KB] (dephosphorylation)

Genes:
  Skpa (143901396): S-phase kinase-associated protein 1 [K03094]
  Cul1 (143900912): cullin 1 [K03347]
  Pp2a-29b (143894159): serine/threonine-protein phosphatase 2A regulatory subunit A [K03456]
  Roc1a (143901272): E3 ubiquitin-protein ligase RBX1 [K03868; EC 2.3.2.32]
  Rl (143900608): mitogen-activated protein kinase 1/3 [K04371; EC 2.7.11.24]
  Mts (143900737): serine/threonine-protein phosphatase 2A catalytic subunit [K04382; EC 3.1.3.16]
  143899009: E1A/CREB-binding protein [K04498; EC 2.3.1.48]
  Med (143904122): mothers against decapentaplegic homolog 4 [K04501]
  Rho1 (143895076): Ras homolog gene family, member A [K04513]
  Rock2 (143902950): Rho-associated protein kinase 1 [K04514; EC 2.7.11.39]
  Smr (143893884): nuclear receptor co-repressor 1 [K04650]
  Sog (143894071): chordin [K04657]
  143900213: bone morphogenetic protein 4 [K04662]
  Wit (143904496): bone morphogenetic protein receptor type-2 [K04671; EC 2.7.11.30]
  Babo (143895537): TGF-beta receptor type-1 [K04674; EC 2.7.11.30]
  Mad (143899274): mothers against decapentaplegic homolog 1 [K04676]
  Dad (143903942): mothers against decapentaplegic homolog 6 [K04677]
  Sara (143903987): MAD, mothers against decapentaplegic interacting protein [K04679]
  143904039: transcription factor E2F4/5 [K04682]
  Dp (143894407): transcription factor Dp-1 [K04683]
  143900551: ribosomal protein S6 kinase beta-2 [K04688; EC 2.7.11.1]
  143895038: histone deacetylase 1/2 [K06067; EC 3.5.1.98]
  Hdac1 (143904006): histone deacetylase 1/2 [K06067; EC 3.5.1.98]
  Fra (143898162): neogenin [K06766]
  143893927: fibrillin 1 [K06825]
  143894414: BMP and activin membrane-bound inhibitor [K10162]
  Sin3a (143902537): paired amphipathic helix protein Sin3a [K11644]
  Tkv (143900927): bone morphogenetic protein receptor type-1B [K13578; EC 2.7.11.30]
  Put (143899934): activin receptor type-2B [K13596; EC 2.7.11.30]
  Gbb (143897933): bone morphogenetic protein 7 [K16621]
  Emc (143907066): DNA-binding protein inhibitor ID, other [K17696]
  Man1 (143899737): inner nuclear membrane protein Man1 [K19410]
  143896398: neuroblastoma suppressor of tumorigenicity 1 [K19558]
  Smox (143894446): mothers against decapentaplegic homolog 3 [K23605]
  143899040: Ski oncogene [K26503]
  143893922: transmembrane protein 53 [K28359]
  L(2)k09913 (143906088): transmembrane protein 53 [K28359]
